MapMan bin: Vesicle trafficking > Golgi-ER retrograde trafficking > vesicle tethering
Species: Glycine max
Database: MapMan bin assignment (PLAZA 5.0)
Identifier: 22.2.3
Parent bin: Vesicle trafficking > Golgi-ER retrograde trafficking
Child terms with annotated genes: Vesicle trafficking > Golgi-ER retrograde trafficking > vesicle tethering > COG tethering complex (17); Vesicle trafficking > Golgi-ER retrograde trafficking > vesicle tethering > DSL1 tethering complex (10)

Vesicle trafficking > Golgi-ER retrograde trafficking > vesicle tethering > COG tethering complex (17):
Glyma.01G154501, Glyma.01G154551, Glyma.03G261100, LOC100776485, LOC100780045, LOC100781620, LOC100783456, LOC100788776, LOC100788817, LOC100794254, LOC100794449, LOC100796129, LOC100800639, LOC100806353, LOC100808943, LOC100811682, LOC100817096

Vesicle trafficking > Golgi-ER retrograde trafficking > vesicle tethering > DSL1 tethering complex (10):
LOC100804041, LOC100810708, LOC100808775, LOC100805223, LOC100818068, LOC100800131, LOC100818814, LOC100817178, LOC100793116, LOC100802645
